Organism: Phyllostachys edulis
Source: MapMan bin assignment (PLAZA 5.0)

Genes assigned to this bin (8):
PH02Gene43366 PH02Gene47848 PH02Gene31853 PH02Gene01356 PH02Gene15068 PH02Gene04249 PH02Gene25026 PH02Gene14743

MapMan bin: Protein biosynthesis > ribosome biogenesis > large ribosomal subunit (LSU) > LSU proteome > component RPL18a
Identifier: 17.1.2.1.19
Parent bin: Protein biosynthesis > ribosome biogenesis > large ribosomal subunit (LSU) > LSU proteome
